A KEGG organism pathway
Organism: Malurus melanocephalus (red-backed fairy wren) (Eukaryotes > Animals > Birds > Passeriformes)
The steps and any description are KEGG's general ones. This genome's genes are matched to them by orthology.

## Genes
- PMS2 (130585707): mismatch repair endonuclease PMS2 isoform X1 [K10858]
- MLH1 (130579856): DNA mismatch repair protein Mlh1 isoform X1 [K08734]
- MSH6 (130584166): DNA mismatch repair protein Msh6 [K08737]
- MSH2 (130584167): DNA mismatch repair protein Msh2 isoform X1 [K08735]
- MSH3 (130585185): DNA mismatch repair protein Msh3 [K08736]
- MLH3 (130578149): DNA mismatch repair protein Mlh3 [K08739]
- RFC1 (130576823): replication factor C subunit 1 [K10754]
- RFC2 (130579041): replication factor C subunit 2 [K10755]
- RFC4 (130574100): replication factor C subunit 4 [K10755]
- RFC3 (130576890): replication factor C subunit 3 isoform X1 [K10756]
- RFC5 (130585105): replication factor C subunit 5 [K10756]
- PCNA (130584214): proliferating cell nuclear antigen [K04802]
- EXO1 (130572347): exonuclease 1 isoform X1 [K10746; EC 3.1.-.-]
- RPA1 (130582684): replication protein A 70 kDa DNA-binding subunit [K07466]
- RPA2 (130581889): replication protein A 32 kDa subunit [K10739]
- RPA3 (130576211): replication protein A 14 kDa subunit [K10740]
- POLD2 (130585273): DNA polymerase delta subunit 2 [K02328]
- POLD3 (130586833): DNA polymerase delta subunit 3 isoform X1 [K03504]
- POLD4 (130580102): DNA polymerase delta subunit 4 [K03505]

Name of this pathway: Mismatch repair - Malurus melanocephalus (red-backed fairy wren)
KEGG pathway mmea03430
Class: Genetic Information Processing > Replication and repair
